Chloroalkane and chloroalkene degradation - Mammaliicoccus lentus
KEGG pathway mlen00625
Organism: Mammaliicoccus lentus (Prokaryotes > Bacteria > Bacilli > Mammaliicoccus)
Derived from the reference map by orthology, which does not show that the pathway is active here.
Class: Metabolism > Xenobiotics biodegradation and metabolism

Reactions
* Chloroacetaldehyde => Chloroacetic acid. Chloroacetaldehyde + NAD+ + H2O <=> Chloroacetic acid + NADH + H+ (R05286, EC 1.2.1.3). Catalysed by aldehyde dehydrogenase (NAD+): H3V22_05580, H3V22_11110.
* Chloroacetic acid => Glycolate. Chloroacetic acid + H2O <=> Glycolate + Hydrochloric acid (R05287, EC 3.8.1.2). Catalysed by 2-haloacid dehalogenase: H3V22_06730.
* trans-3-Chloroallyl aldehyde => trans-3-Chloroacrylic acid. trans-3-Chloroallyl aldehyde + H2O <=> trans-3-Chloroacrylic acid + 2 H+ (R05237, EC 1.2.1.3). Catalysed by aldehyde dehydrogenase (NAD+): H3V22_05580, H3V22_11110.
* cis-3-Chloroallyl aldehyde => cis-3-Chloroacrylic acid. cis-3-Chloroallyl aldehyde + H2O <=> cis-3-Chloroacrylic acid + 2 H+ (R05238, EC 1.2.1.3). Catalysed by aldehyde dehydrogenase (NAD+): H3V22_05580, H3V22_11110.
